Pathway: Galactose metabolism - Pseudoalteromonas tunicata
KEGG pathway ptu00052
Organism: Pseudoalteromonas tunicata (Prokaryotes > Bacteria > other Gammaproteobacteria > Pseudoalteromonas)
Genes are placed on KEGG's reference pathway by orthology. The organism may not use every step.
Class: Metabolism > Carbohydrate metabolism

Reactions:
- UDP-alpha-D-galactose <=> UDP-glucose. UDP-glucose <=> UDP-alpha-D-galactose (R00291, EC 5.1.3.2). Catalysed by UDP-glucose 4-epimerase: galE (PTUN_a1845).
- D-Galactonate => 2-Dehydro-3-deoxy-D-galactonate. D-Galactonate <=> 2-Dehydro-3-deoxy-D-galactonate + H2O (R03033, EC 4.2.1.6). Catalysed by galactonate dehydratase: PTUN_a0461.
- D-Tagatose 6-phosphate <=> D-Tagatose 1,6-bisphosphate. D-Tagatose 6-phosphate + ATP <=> D-Tagatose 1,6-bisphosphate + ADP (R03236, EC 2.7.1.11). Catalysed by 6-phosphofructokinase 1: pfkA (PTUN_a2151).
- D-Tagatose 6-phosphate <=> D-Tagatose 1,6-bisphosphate. CTP + D-Tagatose 6-phosphate <=> CDP + D-Tagatose 1,6-bisphosphate (R03237, EC 2.7.1.11). Catalysed by 6-phosphofructokinase 1: pfkA.
- D-Tagatose 6-phosphate <=> D-Tagatose 1,6-bisphosphate. UTP + D-Tagatose 6-phosphate <=> UDP + D-Tagatose 1,6-bisphosphate (R03238, EC 2.7.1.11). Catalysed by 6-phosphofructokinase 1: pfkA.
- D-Tagatose 6-phosphate <=> D-Tagatose 1,6-bisphosphate. ITP + D-Tagatose 6-phosphate <=> IDP + D-Tagatose 1,6-bisphosphate (R03239, EC 2.7.1.11). Catalysed by 6-phosphofructokinase 1: pfkA.
- alpha-D-Glucose <=> alpha-D-Glucose 6-phosphate. ATP + alpha-D-Glucose <=> ADP + alpha-D-Glucose 6-phosphate (R01786, EC 2.7.1.2). Catalysed by glucokinase: glk (PTUN_a1864); glucokinase: glk (PTUN_a2526).
- Sucrose => D-Glucose + D-Fructose. Sucrose + H2O <=> D-Fructose + D-Glucose (R00801, EC 3.2.1.20). Catalysed by alpha-glucosidase: malZ (PTUN_b0056), malZ (PTUN_a1854), PTUN_b0539.
- D-Glucose 1-phosphate <=> UDP-glucose. UTP + D-Glucose 1-phosphate <=> Diphosphate + UDP-glucose (R00289, EC 2.7.7.9). Catalysed by UTP--glucose-1-phosphate uridylyltransferase: galU (PTUN_a3196).
- D-Glucose 1-phosphate <=> alpha-D-Glucose 6-phosphate (R00959, EC 5.4.2.2). Catalysed by phosphoglucomutase: pgm (PTUN_a2014).
